Organism: Tianweitania sediminis. Proteins placed by automatic annotation (unreviewed entries).

Sub-pathway: glycolate from 2-phosphoglycolate
Step 1 of 1: phosphoglycolate phosphatase (EC 3.1.3.18). Genes: J5Y06_13855 (A0A8J7UKC5)
  2-phosphoglycolate + H2O = glycolate + phosphate [RHEA:14369]

Pathway: glycolate biosynthesis (organic acid metabolism) in Tianweitania sediminis.
